Organism: Erwinia piriflorinigrans CFBP 5888. Proteins placed by automatic annotation (unreviewed entries).

Sub-pathway: betaine aldehyde from choline (cytochrome c reductase route)
Step 1 of 1: choline dehydrogenase (EC 1.1.99.1). Genes: betA (EPIR_1854, V5Z7I8)
  choline + A = betaine aldehyde + AH2 [RHEA:17433]

Sub-pathway: betaine from betaine aldehyde
Step 1 of 1: betaine-aldehyde dehydrogenase (EC 1.2.1.8). Genes: betB (EPIR_1853, V5Z8D8)
  betaine aldehyde + NAD(+) + H2O = glycine betaine + NADH + 2 H(+) [RHEA:15305]
  betaine aldehyde + NADP(+) + H2O = glycine betaine + NADPH + 2 H(+) [RHEA:30067]

Not placed at a step:
Other members. Genes: betI (EPIR_1852, V5Z7B2)

Pathway: betaine biosynthesis via choline pathway (amine and polyamine biosynthesis) in Erwinia piriflorinigrans CFBP 5888.
